One subsystem of EMBL GEMs Paenibacillus terrigena DSM 21567, a genome-scale metabolic model of Paenibacillus terrigena DSM 21567: 19 reactions and 27 genes.
The model file names no subsystems; reactions are grouped by the subsystem or pathway that their identifiers have in BiGG, VMH, KEGG or MetaCyc, so a group may be only a fragment of its pathway.

- D-Glycerate 2-phosphate <-> H2O + Phosphoenolpyruvate in the cytosol. Enolase (EC 4.2.1.11), encoded by WP_018759099.1.
- ADP + H+ + Phosphoenolpyruvate -> ATP + Pyruvate in the cytosol. Pyruvate kinase (EC 2.7.1.40), encoded by WP_018756080.1.
- L-Lactate + NAD+ <-> H+ + NADH + Pyruvate in the cytosol. L-lactate dehydrogenase (EC 1.1.1.27), encoded by WP_018755067.1.
- CoA + NAD+ + Pyruvate -> Acetyl-CoA + CO2 + NADH in the cytosol. Pyruvate dehydrogenase (EC 2.3.1.12), encoded by (WP_018755646.1 and WP_018755647.1 and WP_018755648.1) or (WP_018755645.1 and WP_018755646.1 and WP_018755647.1 and WP_018755648.1).
- ATP + H2O + Pyruvate -> AMP + 2 H+ + Phosphoenolpyruvate + Phosphate in the cytosol. Phosphoenolpyruvate synthase (EC 2.7.9.2), encoded by WP_018758122.1 or WP_018759206.1 or WP_083927224.1.
- NAD+ + Dihydrolipolprotein -> H+ + NADH + Lipoylprotein in the cytosol. Glycine-cleavage complex (EC 1.8.1.4), encoded by WP_018754861.1 or WP_018755648.1.
- D-Glycerate 2-phosphate <-> 3-Phospho-D-glycerate in the cytosol. Phosphoglycerate mutase (EC 5.4.2.12), encoded by WP_018754832.1 or WP_018755805.1 or WP_018758002.1 or WP_026263667.1.
- D-Fructose 1,6-bisphosphate <-> Dihydroxyacetone phosphate + Glyceraldehyde 3-phosphate in the cytosol. Fructose-bisphosphate aldolase (EC 4.1.2.13), encoded by WP_018754357.1.
- Dihydroxyacetone phosphate <-> Glyceraldehyde 3-phosphate in the cytosol. Triose-phosphate isomerase (EC 5.3.1.1), encoded by WP_018759097.1.
- Glyceraldehyde 3-phosphate + NAD+ + Phosphate <-> 3-Phospho-D-glyceroyl phosphate + H+ + NADH in the cytosol. Glyceraldehyde-3-phosphate dehydrogenase (EC 1.2.1.59), encoded by WP_018755935.1 or WP_018759095.1.
- 3-Phospho-D-glyceroyl phosphate + H+ + NADPH -> Glyceraldehyde 3-phosphate + NADP+ + Phosphate in the cytosol. Glyceraldehyde-3-phosphate dehydrogenase (NAD(P)+) (phosphorylating) (EC 1.2.1.59), encoded by WP_018755935.1.
- D-Fructose 1,6-bisphosphate + H2O -> D-Fructose 6-phosphate + Phosphate in the cytosol. Fructose-bisphosphatase (EC 3.1.3.11), encoded by WP_018759244.1.
- ATP + D-Fructose 6-phosphate -> ADP + D-Fructose 1,6-bisphosphate + H+ in the cytosol. Phosphofructokinase (EC 2.7.1.11), encoded by WP_018755816.1.
- D-Glucose 6-phosphate <-> D-Fructose 6-phosphate in the cytosol. Glucose-6-phosphate isomerase (EC 5.3.1.9), encoded by WP_018756401.1.
- D-Glucose 6-phosphate + H2O -> D-Glucose + Phosphate in the cytosol. Glucose-6-phosphate phosphatase (EC 3.1.3.9), encoded by WP_018759251.1.
- ATP + D-Glucose -> ADP + D-Glucose 6-phosphate + H+ in the cytosol. Hexokinase (D-glucose:ATP) (EC 2.7.1.2), encoded by WP_018756230.1 or WP_018759082.1.
- Glycogen + Phosphate -> D-Glucose 1-phosphate in the cytosol. Glycogen phosphorylase, no gene assigned.
- ATP + D-Glucose 1-phosphate + H+ -> ADPglucose + Diphosphate in the cytosol. Glucose-1-phosphate adenylyltransferase (EC 2.7.7.27), encoded by WP_018755687.1.
- ADPglucose -> ADP + Glycogen + H+ in the cytosol. Glycogen synthase (ADPGlc) (EC 2.4.1.21), encoded by WP_018755349.1.

Subsystem: Glycolysis / Gluconeogenesis